Organism: Halarcobacter anaerophilus DSM 24636, genome GCF_006459125.1 (Campylobacterota); 6 of 27 orthologous groups of one pathway present.

- GspD, Type II/type III secretion systems/type IV pilus secretin GspD/PulD/PilQ/YscC/InvG/EscC/HrcC,GspD/ SctC family (COG1450): AANAER_RS10725 (WP_129081205.1, 485 aa)
- GspE, Type II secretion system/type IV pilus assembly ATPase GspE/PulE/PilB (COG2804): AANAER_RS11605 (WP_129082297.1, 448 aa)
- GspF, Type II secretion system/type IV pilus membrane platform protein GspF/PulF/PilC (COG1459): AANAER_RS11600 (WP_129082296.1, 393 aa)
- GspO, Type II secretion system/type IV prepilin peptidase GspO/PulO/PilD (COG1989): AANAER_RS13830 (WP_228711167.1, 262 aa)
- GspO, Type II secretion system/type IV prepilin peptidase GspO/PulO/PilD (COG2165): AANAER_RS04420 (WP_129082804.1, 129 aa), AANAER_RS05695 (WP_129081856.1, 143 aa)
- PilJ, PilJ domain of type IV pilus chemoreceptor PilJ (COG6004): AANAER_RS10535 (WP_164969316.1, 474 aa)
Not found in this genome: EpsS (COG6003), FimT (COG4970), GspC (COG3031), GspL (COG4972), GspM (COG3166), GspN (COG6001), GspS (COG6002), ComE (COG4796), PulJ (COG4795), PilO (COG3167), FimV (COG3170), PilA (COG4969), PilE (COG4968), PilF (COG3063), PilT (COG2805), PilV (COG4967), PilW (COG4966), PilX (COG4726), PilY1 (COG3419), PilX2 (COG6006), PilY2 (COG6005)

Pathway or system: Type II secretion/Type IV pili.
